Pathway: Nitrogen metabolism - Vreelandella sulfidaeris
KEGG pathway hsr00910
Organism: Vreelandella sulfidaeris (Prokaryotes > Bacteria > other Gammaproteobacteria > Vreelandella)
Derived from the reference map by orthology, which does not show that the pathway is active here.
Class: Metabolism > Energy metabolism

Reactions:
* Nitrite => Nitric oxide. Nitric oxide + H2O + Ferricytochrome c <=> Nitrite + Ferrocytochrome c + H+ (R00783, EC 1.7.2.1). Catalysed by nitrite reductase (NO-forming): HSBAA_26900.
* Nitrite => Nitric oxide. Nitric oxide + H2O + Oxidized azurin <=> Nitrite + Reduced azurin + H+ (R00785, EC 1.7.2.1). Catalysed by nitrite reductase (NO-forming): HSBAA_26900.
* Nitrate <=> Nitrite. Nitrite + Acceptor + H2O <=> Nitrate + Reduced acceptor (R00798, EC 1.7.99.-). Catalysed by nitrate reductase (cytochrome), electron transfer subunit: napB (HSBAA_21270).
* Nitrite => Ammonia. Ammonia + 3 NAD+ + 2 H2O <=> Nitrite + 3 NADH + 3 H+ (R00787, EC 1.7.1.15, 1.7.1.4). Catalysed by nitrite reductase (NADH) small subunit: HSBAA_13360; nitrite reductase [NAD(P)H] large subunit: HSBAA_13450.
* Nitrite => Ammonia. Ammonia + 3 NADP+ + 2 H2O <=> Nitrite + 3 NADPH + 3 H+ (R00789, EC 1.7.1.4). Catalysed by nitrite reductase [NAD(P)H] large subunit: HSBAA_13450.
* Ammonia => L-Glutamine. ATP + L-Glutamate + Ammonia <=> ADP + Orthophosphate + L-Glutamine (R00253, EC 6.3.1.2). Catalysed by glutamine synthetase: HSBAA_03680.
* L-Glutamate <=> Ammonia. L-Glutamate + NADP+ + H2O <=> 2-Oxoglutarate + Ammonia + NADPH + H+ (R00248, EC 1.4.1.13, 1.4.1.4). Catalysed by glutamate dehydrogenase (NADP+): HSBAA_61380, HSBAA_04470; glutamate synthase (NADPH) small chain: HSBAA_10470.
* L-Glutamine => L-Glutamate. 2 L-Glutamate + NADP+ <=> L-Glutamine + 2-Oxoglutarate + NADPH + H+ (R00114, EC 1.4.1.13). Catalysed by glutamate synthase (NADPH) small chain: HSBAA_10470.
* HCO3- + Cyanate => Carbamate. Cyanate + H+ + HCO3- <=> CO2 + Carbamate (R03546, EC 4.2.1.104). Catalysed by cyanate lyase: cynS (HSBAA_16380).
